# Base excision repair - Oreochromis niloticus (Nile tilapia)
KEGG pathway onl03410
Organism: Oreochromis niloticus (Nile tilapia) (Eukaryotes > Animals > Fishes > other Teleostei)
The steps and any description are KEGG's general ones. This genome's genes are matched to them by orthology.
Class: Genetic Information Processing > Replication and repair

Genes
- pole (100711492): DNA polymerase epsilon catalytic subunit A [K02324; EC 2.7.7.7]
- pole2 (100699627): DNA polymerase epsilon subunit 2 [K02325; EC 2.7.7.7]
- pole3 (100698369): DNA polymerase epsilon subunit 3 [K02326; EC 2.7.7.7]
- pold1 (100694178): LOW QUALITY PROTEIN: DNA polymerase delta catalytic subunit [K02327; EC 2.7.7.7]
- pold2 (100692796): DNA polymerase delta subunit 2 [K02328]
- polb (100698602): DNA polymerase beta [K02330; EC 2.7.7.7, 4.2.99.-]
- polg (100710214): DNA polymerase subunit gamma-1 [K02332; EC 2.7.7.7]
- polg2 (100700477): DNA polymerase subunit gamma-2, mitochondrial isoform X1 [K02333]
- pold3 (100692804): DNA polymerase delta subunit 3 [K03504]
- pold4 (102075912): DNA polymerase delta subunit 4 [K03505]
- pole4 (100708409): DNA polymerase epsilon subunit 4 [K03506; EC 2.7.7.7]
- poll (100699150): DNA polymerase lambda [K03512; EC 2.7.7.7, 4.2.99.-]
- mutyh (100708864): adenine DNA glycosylase isoform X1 [K03575; EC 3.2.2.31]
- unga (100708100): uracil-DNA glycosylase isoform X2 [K03648; EC 3.2.2.27]
- mpg (100690447): DNA-3-methyladenine glycosylase [K03652; EC 3.2.2.21]
- ogg1 (100695452): N-glycosylase/DNA lyase [K03660; EC 3.2.2.-, 4.2.99.18]
- fen1 (100696838): flap endonuclease 1 [K04799; EC 3.1.-.-]
- zgc:110269 (100702321): probable flap endonuclease 1 homolog [K04799; EC 3.1.-.-]
- pcna (100702557): proliferating cell nuclear antigen [K04802]
- 100700545: poly(ADP-ribose) glycohydrolase isoform X1 [K07759; EC 3.2.1.143]
- pargl (100701705): poly(ADP-ribose) glycohydrolase isoform X1 [K07759; EC 3.2.1.143]
- parga (100712564): poly(ADP-ribose) glycohydrolase isoform X1 [K07759; EC 3.2.1.143]
- pnkp (100707367): bifunctional polynucleotide phosphatase/kinase isoform X1 [K08073; EC 3.1.3.32, 2.7.1.78]
- neil1 (100703866): endonuclease 8-like 1 isoform X1 [K10567; EC 3.2.2.-, 4.2.99.18]
- neil3 (100707610): endonuclease 8-like 3 [K10569; EC 3.2.2.-, 4.2.99.18]
- lig1 (100705332): DNA ligase 1 [K10747; EC 6.5.1.1, 6.5.1.6, 6.5.1.7]
- rfc1 (100692093): replication factor C subunit 1 [K10754]
- rfc4 (100704243): replication factor C subunit 4 [K10755]
- rfc2 (100710402): replication factor C subunit 2 [K10755]
- rfc5 (100701579): replication factor C subunit 5 [K10756]
- rfc3 (100705373): replication factor C subunit 3 [K10756]
- apex1 (100699309): DNA-(apurinic or apyrimidinic site) lyase [K10771; EC 3.1.11.2]
- si:ch211-141o9.10 (102081167): uncharacterized protein LOC102081167 [K10771; EC 3.1.11.2]
- nthl1 (100696481): endonuclease III-like protein 1 isoform X2 [K10773; EC 3.2.2.-, 4.2.99.18]
- lig3 (100706853): DNA ligase 3 [K10776; EC 6.5.1.1]
- parp4 (100690072): poly [ADP-ribose] polymerase 4 isoform X1 [K10798; EC 2.4.2.-]
- parp3 (100694848): poly [ADP-ribose] polymerase 3 [K10798; EC 2.4.2.-]
- parp2 (100696720): poly [ADP-ribose] polymerase 2 isoform X1 [K10798, K28005; EC 2.4.2.-, 2.4.2.30]
- smug1 (100708508): single-strand selective monofunctional uracil DNA glycosylase [K10800; EC 3.2.2.-]
- mbd4 (100691697): methyl-CpG-binding domain protein 4 [K10801; EC 3.2.2.-]
- hmgb1b (100702822): high mobility group protein B1 isoform X1 [K10802]
- hmgb1a (100706071): high mobility group protein B1 [K10802]
- xrcc1 (100694354): DNA repair protein XRCC1 [K10803]
- tdp1 (100699881): tyrosyl-DNA phosphodiesterase 1 [K10862; EC 3.1.4.-]
- aptx (100708465): aprataxin [K10863; EC 3.6.1.70, 3.6.1.71, 3.6.1.72]
- adprs (100707617): poly(ADP-ribose) glycohydrolase ARH3 [K11687; EC 3.2.1.143]
- tdg (100698171): G/T mismatch-specific thymine DNA glycosylase isoform X1 [K20813; EC 3.2.2.29]
- 100698435: G/T mismatch-specific thymine DNA glycosylase isoform X2 [K20813; EC 3.2.2.29]
- parp1 (100692998): poly [ADP-ribose] polymerase 1 [K24070; EC 2.4.2.30]
